Siroheme biosynthesis in Aquipseudomonas ullengensis

Class: Porphyrin-containing compound metabolism. Proteins placed by automatic annotation (unreviewed entries).

Sub-pathway: precorrin-2 from uroporphyrinogen III
Step 1 of 1: uroporphyrinogen-III C-methyltransferase (EC 2.1.1.107); sirohydrochlorin ferrochelatase (EC 4.99.1.4); precorrin-2 dehydrogenase (EC 1.3.1.76). Genes: cobA (H3H51_14855, A0A7W4QBB0)
  uroporphyrinogen III + 2 S-adenosyl-L-methionine = precorrin-2 + 2 S-adenosyl-L-homocysteine + H(+) [RHEA:32459]
  siroheme + 2 H(+) = sirohydrochlorin + Fe(2+) [RHEA:24360]
  precorrin-2 + NAD(+) = sirohydrochlorin + NADH + 2 H(+) [RHEA:15613]

Not placed at a step:
Other members. Genes: cobA (H3H51_14575, A0A7W4LN95)
